MapMan bin: Coenzyme metabolism > tetrahydrofolate metabolism > tetrahydrofolate (THF) interconversions > 5,10-methenyl-THF synthetase
Species: Oryza sativa Kitaake
Database: MapMan bin assignment (PLAZA 5.0)
Identifier: 7.5.7.3
Parent bin: Coenzyme metabolism > tetrahydrofolate metabolism > tetrahydrofolate (THF) interconversions

Genes assigned to this bin (1):
- OsKitaake12g049500
